# Protein homeostasis > ubiquitin-proteasome system > ubiquitin-fold protein deconjugation > ubiquitin deconjugation > UCH deubiquitinase activities > deubiquitinase (UCH1/2)

Organism: Eucalyptus grandis
Source: MapMan bin assignment (PLAZA 5.0)

Genes assigned to this bin (1):
- LOC104445789 (ubiquitin carboxyl-terminal hydrolase 2)

Identifier: 19.2.3.1.3.1
Parent bin: Protein homeostasis > ubiquitin-proteasome system > ubiquitin-fold protein deconjugation > ubiquitin deconjugation > UCH deubiquitinase activities
